Sdc2
Organism: Rattus norvegicus (translated from human by orthology)
Identifier: P34900
Protein name: Syndecan-2

Regulation collected from pathway and interaction resources:
Phosphorylation at Tyr179 by Src [PhosphoSite]
Phosphorylation at Ser187 by Prkcb [HPRD, KEA, PhosphoSite, SIGNOR, phosphoELM; PMID 19901323, 9244383]; Prkcg [HPRD, KEA, PhosphoSite, SIGNOR, phosphoELM; PMID 19901323, 9244383]; Prkca [HPRD, KEA, PhosphoSite, SIGNOR, phosphoELM; PMID 19901323, 9244383]; Prkca [PhosphoSite, SIGNOR; PMID 9244383]; Prkcd [HPRD, PhosphoSite, phosphoELM]; Prkce [HPRD, PhosphoSite, phosphoELM]
Phosphorylation at Ser188 by Prkcb [HPRD, KEA, PhosphoSite, SIGNOR, phosphoELM; PMID 19901323, 9244383, 17570479]; Prkcg [HPRD, KEA, PhosphoSite, SIGNOR, phosphoELM; PMID 19901323, 9244383]; Prkca [HPRD, KEA, PhosphoSite, SIGNOR, phosphoELM; PMID 19901323, 9244383]; Prkca [PhosphoSite, SIGNOR; PMID 9244383]; Prkcd [HPRD, PhosphoSite, phosphoELM]; Prkce [HPRD, PhosphoSite, phosphoELM]